AGORA2 Pantoea agglomerans 4: Cholesterol metabolism
Organism: Pantoea agglomerans 4
4 reactions and 4 genes.
Reactions are grouped by the subsystem they have in other AGORA2 strains.

- Dimethylallyl diphosphate + Isopentenyl diphosphate => Geranyl diphosphate + Diphosphate in the cytoplasm. Dimethylallyltranstransferase (EC 2.5.1.1), encoded by unknown gene and Pantoea_agglomerans_4__.RAST.CDS.526 and Pantoea_agglomerans_4__.RAST.CDS.4162 and Pantoea_agglomerans_4__.RAST.CDS.1001. Rhea 22411; KEGG R01658; MetaNetX MNXR97512.
- Geranyl diphosphate + Isopentenyl diphosphate => Farnesyl diphosphate + Diphosphate in the cytoplasm. Geranyltranstransferase (EC 2.5.1.10), encoded by Pantoea_agglomerans_4__.RAST.CDS.1001 and Pantoea_agglomerans_4__.RAST.CDS.4162 and unknown gene and Pantoea_agglomerans_4__.RAST.CDS.526. Rhea 19364; KEGG R02003; MetaNetX MNXR99634.
- Farnesyl diphosphate + Isopentenyl diphosphate => 2-trans,6-trans,10-trans-geranylgeranyl diphosphate(3-) + Diphosphate in the cytoplasm. Farnesyltranstransferase (EC 2.5.1.29), encoded by Pantoea_agglomerans_4__.RAST.CDS.526 or Pantoea_agglomerans_4__.RAST.CDS.4162. MetaNetX MNXR55435.
- Farnesyl diphosphate + Isopentenyl diphosphate => Diphosphate + trans,trans,cis-Geranylgeranyl diphosphate in the cytoplasm. Farnesyltranstransferase (Trans, Trans, Cis-Geranylgeranyl Diphosphate-Generating) (EC 2.5.1.-), encoded by Pantoea_agglomerans_4__.RAST.CDS.849. MetaNetX MNXR99666.

Genes: Pantoea_agglomerans_4__.RAST.CDS.526, Pantoea_agglomerans_4__.RAST.CDS.4162, Pantoea_agglomerans_4__.RAST.CDS.1001, Pantoea_agglomerans_4__.RAST.CDS.849